A KEGG organism pathway
Organism: Lactuca sativa (garden lettuce) (Eukaryotes > Plants > Eudicots > Daisy family)
The steps and any description are KEGG's general ones. This genome's genes are matched to them by orthology.

## Interactions and regulation (reference wiring, genes placed by orthology)
* LOC111880311/LOC111886612/LOC111887906 activates the complex of 111893925 [VTI1] group (111893925 [VTI1], 111916735 [VTI1], 111879756 [VTI1], 111880187 [VTI1]) + LOC111889642/LOC111892831.
* 111894737 [SFT1]/111908918 [SFT1] activates the complex of LOC111880311/LOC111886612/LOC111887906 + GOS12 group (GOS12, LOC111895221, LOC111909933, LOC111880178) + SYP32 group (SYP32, SYP31, LOC111897959, LOC111883852).
* ATBET12/BS14A activates the complex of 111896302 [SEC22]/111910360 [SEC22]/111882384 [SEC22] + LOC111899778/LOC111887494 + SYP32 group.
* 111896302 [SEC22]/111910360 [SEC22]/111882384 [SEC22] activates the complex of ATSEC20 + LOC111910897/LOC111881239 + SYP81/LOC111880242.

## Genes
* 111899741: syntaxin-125 [K08486]
* 111898570: syntaxin-121 [K08486]
* SYP122 (111897403): syntaxin-121 [K08486]
* 111914449: syntaxin-124-like [K08486]
* SYP111 (111919148): syntaxin-related protein KNOLLE [K08486]
* SYP112 (111916160): syntaxin-112 [K08486]
* 111903706: syntaxin-132 [K08486]
* 111906230: syntaxin-125 [K08486]
* 111916634: syntaxin-121 [K08486]
* 111876121: syntaxin-132 [K08486]
* 111887475: syntaxin-132 [K08486]
* LOC111908682 (111908682): syntaxin-43 [K08489]
* LOC111878903 (111878903): syntaxin-43 [K08489]
* LOC111897959 (111897959): syntaxin-32 [K08490]
* SYP32 (111899236): syntaxin-32 [K08490]
* SYP31 (111919726): syntaxin-31 [K08490]
* LOC111883852 (111883852): syntaxin-32 [K08490]
* SYP81 (111919736): syntaxin-81 [K08492]
* LOC111880242 (111880242): syntaxin-81 [K08492]
* 111893925: vesicle transport v-SNARE 11 [K08493]
* 111916735: vesicle transport v-SNARE 13 [K08493]
* 111879756: vesicle transport v-SNARE 11 [K08493]
* 111880187: vesicle transport v-SNARE 12 [K08493]
* LOC111895221 (111895221): Golgi SNAP receptor complex member 1-1 [K08495]
* LOC111909933 (111909933): Golgi SNAP receptor complex member 1-1 [K08495]
* GOS12 (111906993): Golgi SNAP receptor complex member 1-2 [K08495]
* LOC111880178 (111880178): Golgi SNAP receptor complex member 1-1 isoform X1 [K08495]
* LOC111899778 (111899778): membrin-11 [K08496]
* LOC111887494 (111887494): membrin-11 [K08496]
* ATSEC20 (111885930): uncharacterized protein LOC111885930 [K08497]
* 111918012: syntaxin-61 isoform X2 [K08500]
* 111888867: syntaxin-61 isoform X1 [K08500]
* LOC111889642 (111889642): syntaxin-52 [K08503]
* LOC111892831 (111892831): syntaxin-52 [K08503]
* ATBET12 (111897286): bet1-like SNARE 1-2 isoform X1 [K08504]
* BS14A (111902484): bet1-like SNARE 1-1 [K08504]
* 111894737: bet1-like protein At4g14600 [K08505]
* 111908918: bet1-like protein At4g14600 [K08505]
* 111893085: syntaxin-71 [K08506]
* LOC111910897 (111910897): uncharacterized protein LOC111910897 isoform X1 [K08507]
* LOC111881239 (111881239): uncharacterized protein LOC111881239 [K08507]
* LOC111917427 (111917427): vesicle-associated membrane protein 711 [K08515]
* LOC111917510 (111917510): vesicle-associated membrane protein 714 [K08515]
* LOC111905457 (111905457): vesicle-associated membrane protein 714 [K08515]
* LOC111908426 (111908426): vesicle-associated membrane protein 711 [K08515]
* LOC111883161 (111883161): vesicle-associated membrane protein 711 [K08515]
* LOC111880311 (111880311): VAMP-like protein YKT61 [K08516]
* LOC111886612 (111886612): VAMP-like protein YKT61 [K08516]
* LOC111887906 (111887906): VAMP-like protein YKT61 [K08516]
* 111896302: 25.3 kDa vesicle transport protein isoform X2 [K08517]
* 111910360: 25.3 kDa vesicle transport protein isoform X1 [K08517]
* 111882384: 25.3 kDa vesicle transport protein [K08517]

This pathway is SNARE interactions in vesicular transport - Lactuca sativa (garden lettuce).
KEGG pathway lsv04130
Class: Genetic Information Processing > Folding, sorting and degradation
